Organism: Methanoregula boonei 6A8. Proteins placed by automatic annotation (unreviewed entries).

Sub-pathway: methane from methyl-coenzyme M
Step 1 of 1: coenzyme-B sulfoethylthiotransferase (EC 2.8.4.1). Genes: Mboo_0582 (A7I5T9), Mboo_0583 (A7I5U0), Mboo_0586 (A7I5U3)
  coenzyme B + methyl-coenzyme M = coenzyme M-coenzyme B heterodisulfide + methane [RHEA:12532]

Pathway: methyl-coenzyme M reduction (one-carbon metabolism) in Methanoregula boonei 6A8.
